EMBL GEMs Thiomicrorhabdus chilensis DSM 12352: Lysine metabolism
Organism: Thiomicrorhabdus chilensis DSM 12352
6 reactions and 3 genes.
The model file names no subsystems; reactions are grouped by the subsystem or pathway that their identifiers have in BiGG, VMH, KEGG or MetaCyc, so a group may be only a fragment of its pathway.

1. Lysine oxygenase, EC 1.13.12.2
   L-Lysine + O2 => CO2 + H+ + H2O + 5-Aminopentanamide  (cytosol)

2. APENTAMAH, EC 3.5.1.30
   H2O + 5-Aminopentanamide => 5-Aminopentanoate + Ammonia  (cytosol)

3. 5-aminopentanoate:2-oxoglutarate aminotransferase, EC 2.6.1.48
   2-Oxoglutarate + 5-Aminopentanoate <=> L-Glutamate + 5-Oxopentanoate  (cytosol)

4. Glutarate-semialdehyde:NAD+ oxidoreductase, EC 1.2.1.20
   H2O + NAD+ + 5-Oxopentanoate => 2 H+ + NADH + Glutarate  (cytosol)
   Genes: WP_028485807.1 or WP_028487065.1

5. Glutaryl-CoA synthetase, EC 6.2.1.6
   ATP + CoA + Glutarate => ADP + Phosphate + Glutaryl-CoA  (cytosol)
   Genes: WP_028486712.1

6. Glutaryl-CoA dehydrogenase (citosol), EC 1.3.99.7
   FAD + H+ + Glutaryl-CoA => Crotonoyl-CoA + CO2 + FADH2  (cytosol)

Genes: WP_028486712.1, WP_028485807.1, WP_028487065.1